One subsystem of Chlorella Ohadii GEM (fayazsoleymani/c_ohadii_GEM), a genome-scale metabolic model of Chlorella ohadii: 10 reactions and 23 genes.
The model file names no subsystems; reactions are grouped by the subsystem or pathway that their identifiers have in BiGG, VMH, KEGG or MetaCyc, so a group may be only a fragment of its pathway.

1. citrate synthase, EC 2.3.3.3, 2.3.3.16, 2.3.3.1
   oxaloacetate [mitochondrion] + H2O [mitochondrion] + acetyl-CoA [mitochondrion] => pmet_CITSYN-RXN [0]
   Genes: KAI7838690.1 or KAI7839387.1 or KAI7837259.1 or KAI7838692.1 or KAI7838041.1 or KAI7838691.1
   KEGG R00351

2. dihydrolipoamide dehydrogenase;2-oxoglutarate dehydrogenase;2-ketoglutarate dehydrogenase system, EC 1.2.1.105
   2-oxoglutarate [cytoplasm] + CoA [cytoplasm] + NAD+ [cytoplasm] => pmet_2OXOGLUTARATEDEH-RXN [0]
   Genes: (KAI7839906.1 and KAI7843659.1 and KAI7843660.1) or KAI7838140.1
   KEGG R08549

3. fumarase;fumarase B;fumarate hydratase;fumarase C;fumarase A, EC 4.2.1.2
   H2O + fumarate => (S)-malate  (mitochondrion)
   Genes: KAI7836418.1
   KEGG R01082

4. malate dehydrogenase;malate dehydrogenase (NAD-linked);malate dehydrogenase (NAD), EC 1.1.1.37
   (S)-malate [mitochondrion] + NAD+ [mitochondrion] => pmet_MALATE-DEH-RXN [0]
   Genes: (KAI7836254.1 and KAI7845353.1) or KAI7836927.1 or KAI7845195.1
   KEGG R00342

5. citrate dehydratase;aconitase;aconitate hydratase;citrate hydro-lyase;citrate hydro-lyase (cis-aconitate-forming);Cytoplasmic aconitate hydratase
   citrate [mitochondrion] + 7.13179e-05 prot_KAI7840714.1 [0] => H2O [mitochondrion] + cis-Aconitate [mitochondrion]
   Genes: KAI7840319.1
   KEGG R01325 Closed in the default model.

6. D-threo-isocitrate hydro-lyase (cis-aconitate-forming);aconitate hydratase;aconitase
   H2O [mitochondrion] + cis-Aconitate [mitochondrion] + 6.92261e-05 prot_KAI7840564.1 [0] => D-threo-isocitrate [mitochondrion]
   Genes: KAI7840319.1
   KEGG R01900 Closed in the default model.

7. NAD+-dependent isocitrate dehydrogenase, EC 1.1.1.286, 1.1.1.41
   D-threo-isocitrate [mitochondrion] + NAD+ [mitochondrion] + 7.55822e-06 prot_KAI7844692.1 [0] => CO2 [mitochondrion] + NADH [mitochondrion] + 2-oxoglutarate [mitochondrion]
   Genes: KAI7838779.1
   KEGG R00709

8. succinate dehydrogenase;succinate:quinone oxidoreductase;succinate dehydrogenase (ubiquinone);succinate-ubiquinone reductase, EC 1.3.5.1
   Ubiquinones [mitochondrion] + succinate [mitochondrion] => pmet_SUCCINATE-DEHYDROGENASE-UBIQUINONE-RXN [0]
   Genes: (KAI7835908.1 and KAI7836740.1) or KAI7844436.1
   KEGG R02164

9. succinyl-CoA synthetase;succinyl-CoA ligase;succinate-CoA ligase;succinyl-CoA synthetase (ADP-forming);Succinyl-CoA ligase, EC 6.2.1.5
   ATP + CoA + succinate => ADP + phosphate + succinyl-CoA  (mitochondrion)
   Genes: KAI7836378.1 and KAI7836379.1 and KAI7839672.1
   KEGG R00405

10. succinate-CoA ligase;succinyl-CoA synthetase, EC 6.2.1.4
   phosphate + GDP + succinyl-CoA => CoA + GTP + succinate  (mitochondrion)
   Genes: KAI7839672.1
   KEGG R00432

Genes: KAI7838779.1, KAI7838690.1, KAI7839387.1, KAI7837259.1, KAI7838692.1, KAI7838041.1, KAI7838691.1, KAI7839906.1, KAI7843659.1, KAI7843660.1, KAI7838140.1, KAI7835908.1, KAI7836740.1, KAI7844436.1, KAI7836254.1, KAI7845353.1, KAI7836927.1, KAI7845195.1, KAI7836378.1, KAI7836379.1, KAI7839672.1, KAI7836418.1, KAI7840319.1

Subsystem: TCA cycle III (animals)